Organism: Pisum sativum
Source: MapMan bin assignment (PLAZA 5.0)

Chaperone (2):
Psat5g231000, Psat2g171960

MapMan bin: Protein translocation > chloroplast > outer envelope insertion system
Identifier: 23.1.1
Parent bin: Protein translocation > chloroplast
Child terms with annotated genes: Protein translocation > chloroplast > outer envelope insertion system > chaperone (AKR2) (2)
